MapMan bin: Amino acid metabolism > aspartate group amino acid biosynthesis > aspartate-derived amino acids > isoleucine > threonine reactive imine intermediate deaminase (RidA)
Species: Spirodela polyrhiza
Database: MapMan bin assignment (MapMan store resource 545)
Identifier: 4.2.2.8.1
Parent bin: Amino acid metabolism > aspartate group amino acid biosynthesis > aspartate-derived amino acids > isoleucine

Genes assigned to this bin (1):
- spipo7g0020100
